Pathway: ABC transporters - Rheinheimera sp. D18
KEGG pathway rhh02010
Organism: Rheinheimera sp. D18 (Prokaryotes > Bacteria > other Gammaproteobacteria > Rheinheimera)
Projected from a reference pathway through KEGG orthologs, so not all of it need apply to this organism.
Class: Environmental Information Processing > Membrane transport

Interactions and regulation (reference wiring, genes placed by orthology):
- Key: -> activation, -| inhibition, => induced expression, =| repressed expression, --- binding, -+- dissociation, ..> indirect effect, -/- lost interaction, ... state change.
- Orthophosphate is linked to the complex of E0Z06_12900 [pstB] + pstA + pstC + E0Z06_12915 [pstS] (relation type not given)
- Sodium cation is linked to the complex of E0Z06_06255 [natA] + E0Z06_06260 [natB] (relation type not given)
- Fe3+ is linked to the complex of E0Z06_13060 [afuC] + E0Z06_13065 [afuB] + E0Z06_13070 [afuA] (relation type not given)
- Molybdate is linked to the complex of modC + modB + modA (relation type not given)
- Lipoprotein is linked to the complex of lolD/E0Z06_02290 [lolD] + E0Z06_02285 [lolC_E_F]/E0Z06_08410 [lolC_E_F]/E0Z06_08420 [lolC_E_F] (relation type not given)
- Lipopolysaccharide is linked to the complex of E0Z06_01460 [lptB] + lptG + lptF (relation type not given)
- Heme is linked to the complex of ccmA + ccmB + E0Z06_10040 [ccmC] (relation type not given)
- Phospholipid is linked to the complex of mlaF + mlaE + E0Z06_01505 [mlaC] + mlaD + E0Z06_01510 [mlaB] (relation type not given)
- Vitamin B12 is linked to E0Z06_07000 [btuF] (relation type not given)

Genes:
- modA (E0Z06_09115): molybdate ABC transporter substrate-binding protein [K02020]
- modB (E0Z06_09110): molybdate ABC transporter permease subunit [K02018]
- modC (E0Z06_09105): molybdenum ABC transporter ATP-binding protein [K02017; EC 7.3.2.5]
- E0Z06_13070: Fe(3+) ABC transporter substrate-binding protein [K02012]
- E0Z06_13065: iron ABC transporter permease [K02011]
- E0Z06_13060: ABC transporter ATP-binding protein [K02010; EC 7.2.2.7]
- E0Z06_01505: toluene tolerance protein [K07323]
- mlaD (E0Z06_01500): outer membrane lipid asymmetry maintenance protein MlaD [K02067]
- mlaE (E0Z06_01495): lipid asymmetry maintenance ABC transporter permease subunit MlaE [K02066]
- E0Z06_01510: STAS domain-containing protein [K07122]
- mlaF (E0Z06_01490): phospholipid ABC transporter ATP-binding protein MlaF [K02065]
- E0Z06_12915: phosphonate ABC transporter substrate-binding protein [K02040]
- pstC (E0Z06_12910): phosphate ABC transporter permease subunit PstC [K02037]
- pstA (E0Z06_12905): phosphate ABC transporter permease PstA [K02038]
- E0Z06_12900: phosphate ABC transporter ATP-binding protein [K02036; EC 7.3.2.1]
- E0Z06_05135: ABC transporter substrate-binding protein [K19226]
- E0Z06_05130: ABC transporter permease [K19227]
- E0Z06_05125: ABC transporter permease subunit [K19228]
- E0Z06_05120: ATP-binding cassette domain-containing protein [K19229]
- E0Z06_05115: ATP-binding cassette domain-containing protein [K19230]
- E0Z06_07000: cobalamin-binding protein [K06858]
- E0Z06_06260: ABC transporter permease [K09696]
- E0Z06_06255: ATP-binding cassette domain-containing protein [K09697; EC 7.2.2.4]
- E0Z06_02285: ABC transporter permease [K09808]
- E0Z06_08410: lipoprotein-releasing ABC transporter permease subunit [K09808]
- E0Z06_08420: lipoprotein-releasing ABC transporter permease subunit [K09808]
- E0Z06_02290: ABC transporter ATP-binding protein [K09810; EC 7.6.2.-]
- lolD (E0Z06_08415): lipoprotein-releasing ABC transporter ATP-binding protein LolD [K09810; EC 7.6.2.-]
- ccmD (E0Z06_10035): heme exporter protein CcmD [K02196]
- E0Z06_10040: heme ABC transporter permease [K02195]
- ccmB (E0Z06_10045): heme exporter protein CcmB [K02194]
- ccmA (E0Z06_10050): cytochrome c biogenesis heme-transporting ATPase CcmA [K02193; EC 7.6.2.5]
- lptF (E0Z06_02025): LPS export ABC transporter permease LptF [K07091]
- lptG (E0Z06_02030): lipopolysaccharide ABC transporter permease LptG [K11720]
- E0Z06_01460: lipopolysaccharide ABC transporter ATP-binding protein [K06861; EC 7.5.2.5]
- ftsX (E0Z06_03025): cell division protein FtsX [K09811]
- ftsE (E0Z06_03020): cell division ATP-binding protein FtsE [K09812]
- msbA (E0Z06_08395): lipid A export permease/ATP-binding protein MsbA [K11085; EC 7.5.2.6]
- E0Z06_12995: peptidase domain-containing ABC transporter [K13409]
- E0Z06_04415: ABC transporter ATP-binding protein/permease [K24821]
- E0Z06_07640: ABC transporter ATP-binding protein [K18893]
- E0Z06_02790: ATP-binding cassette domain-containing protein [K16012]
- cydD (E0Z06_02795): thiol reductant ABC exporter subunit CydD [K16013]
